Hexose metabolism in Neolewinella aquimaris

Class: Carbohydrate metabolism. Proteins placed by automatic annotation (unreviewed entries).

Member: aldose 1-epimerase (EC 5.1.3.3). Genes: GGR28_003055 (A0A840E5G2), GGR28_003163 (A0A840EFE8), GGR28_003391 (A0A840EIN7)
  alpha-D-glucose = beta-D-glucose [RHEA:10264]
